Phytohormone action > gibberellin > biosynthesis > ent-copalyl diphosphate synthase
Arabidopsis thaliana, MapMan bin assignment (PLAZA 5.0)

Identifier: 11.6.1.1
Parent bin: Phytohormone action > gibberellin > biosynthesis

Genes assigned to this bin (1):
- GA1 (Terpenoid cyclases/Protein prenyltransferases superfamily protein)
